# ECM-receptor interaction - Pezoporus occidentalis (night parrot)
KEGG pathway pocc04512
Organism: Pezoporus occidentalis (night parrot) (Eukaryotes > Animals > Birds > Psittaciformes)
Genes are placed on KEGG's reference pathway by orthology. The organism may not use every step.
Only part of this genome's gene assignments is listed here.
Class: Environmental Information Processing > Signaling molecules and interaction

## Interactions and regulation (reference wiring, genes placed by orthology)
COL1A2 group (COL1A2, COL1A1, COL2A1, COL4A2, COL4A1, COL4A4, COL4A3, COL4A6, COL4A5, COL6A1, COL6A2, COL6A3, COL9A2, COL9A3) activates the complex of ITGB1 + 134156353 [ITGA1].
LAMC1 group (LAMC1, LAMB1, LAMA2, LAMA1, LAMA3, LAMA5, LAMA4, LAMB3, LAMB4, LAMC2, LAMC3) activates the complex of ITGB1 + 134156353 [ITGA1].
COL1A2 group activates the complex of ITGA2 + ITGB1.
LAMC1 group activates the complex of ITGA2 + ITGB1.
FN1 activates the complex of ITGA8 + ITGB1.
VTN activates the complex of ITGA8 + ITGB1.
TNN/TNR/TNC activates the complex of ITGA8 + ITGB1.
The complex of NPNT + FREM1/FREM2 + FRAS1 activates the complex of ITGA8 + ITGB1.
VTN activates the complex of ITGAV + ITGB3.
FN1 activates the complex of ITGAV + ITGB3.
VWF activates the complex of ITGAV + ITGB3.
SPP1 activates the complex of ITGAV + ITGB3.
IBSP activates the complex of ITGAV + ITGB3.
COL1A2 group activates SDC1/SDC4.
FN1 activates SDC1/SDC4.
CHAD activates the complex of ITGA2 + ITGB1.
LAMC1 group activates the complex of ITGA3 + ITGB1.
RELN activates the complex of ITGA3 + ITGB1.
THBS1 activates the complex of ITGA3 + ITGB1.
COL1A2 group activates the complex of ITGA3 + ITGB1.
TNN/TNR/TNC activates the complex of ITGA9 + ITGB1.
SPP1 activates the complex of ITGA9 + ITGB1.
COL1A2 group activates the complex of ITGA9 + ITGB1.
LAMC1 group activates the complex of ITGA9 + ITGB1.
TNN/TNR/TNC activates the complex of ITGAV + ITGB3.
THBS1 activates the complex of ITGAV + ITGB3.
VTN activates the complex of ITGA2B + ITGB3.
FN1 activates the complex of ITGA2B + ITGB3.
VWF activates the complex of ITGA2B + ITGB3.
THBS1 activates the complex of ITGA2B + ITGB3.
THBS1 activates SDC1/SDC4.
TNN/TNR/TNC activates SDC1/SDC4.
LAMC1 group activates SV2C/SV2B/SV2A.
FN1 activates the complex of ITGA3 + ITGB1.
FN1 activates the complex of ITGA4 + ITGB1.
SPP1 activates the complex of ITGA4 + ITGB1.
COL1A2 group activates the complex of ITGA10 + ITGB1.
COL1A2 group activates the complex of ITGA11 + ITGB1.
FN1 activates the complex of ITGAV + ITGB1.
VTN activates the complex of ITGAV + ITGB5.
IBSP activates the complex of ITGAV + ITGB5.
SPP1 activates the complex of ITGAV + ITGB5.
FN1 activates the complex of ITGB6 + ITGAV.
THBS1 activates CD36.
VWF activates the complex of GP9 + GP1BB + GP5/134155747 [GP5].
FN1 activates ITGB1.
LAMC1 group activates the complex of ITGA6 + ITGB1.
SPP1 activates the complex of ITGAV + ITGB1.
VTN activates the complex of ITGAV + ITGB1.
TNN/TNR/TNC activates the complex of ITGB6 + ITGAV.
COL1A2 group activates the complex of ITGB8 + ITGAV.
FN1 activates the complex of ITGB8 + ITGAV.
LAMC1 group activates the complex of ITGB8 + ITGAV.
LAMC1 group activates the complex of ITGA7 + ITGB1.
FN1 activates ITGA4.
VTN activates the complex of ITGB8 + ITGAV.
LAMC1 group activates the complex of ITGB4 + ITGA6.
HMMR is linked to Hyaluronic acid via Hyaluronic acid.

## Genes
VWF (134162082): von Willebrand factor [K03900]
LAMC1 (134155259): laminin, gamma 1 [K05635]
LAMB1 (134173860): laminin, beta 1 [K05636]
LAMA2 (134170690): laminin, alpha 1/2 [K05637]
LAMA1 (134171039): laminin, alpha 1/2 [K05637]
FN1 (134155798): fibronectin 1 [K05717]
ITGB1 (134165120): integrin beta 1 [K05719]
COL1A2 (134156782): collagen type I alpha [K06236]
COL1A1 (134170605): collagen type I alpha [K06236]
COL4A2 (134163964): collagen type IV alpha [K06237]
COL4A1 (134163967): collagen type IV alpha [K06237]
COL4A4 (134174199): collagen type IV alpha [K06237]
COL4A3 (134174202): collagen type IV alpha [K06237]
COL4A6 (134174858): collagen type IV alpha [K06237]
COL4A5 (134174859): collagen type IV alpha [K06237]
COL6A1 (134155183): collagen type VI alpha [K06238]
COL6A2 (134155232): collagen type VI alpha [K06238]
COL6A3 (134175756): collagen type VI alpha [K06238]
LAMA3 (134170982): laminin, alpha 3/5 [K06240]
LAMA5 (134175836): laminin, alpha 3/5 [K06240]
LAMA4 (134170769): laminin, alpha 4 [K06241]
LAMB3 (134157001): laminin, beta 3 [K06244]
LAMB4 (134173859): laminin, beta 4 [K06245]
LAMC2 (134155260): laminin, gamma 2 [K06246]
LAMC3 (134175241): laminin, gamma 3 [K06247]
CHAD (134174667): chondroadherin [K06248]
RELN (134170566): reelin [K06249; EC 3.4.21.-]
SPP1 (134155511): secreted phosphoprotein 1 [K06250]
VTN (134169404): vitronectin [K06251]
TNN (134155239): tenascin [K06252]
TNR (134155246): tenascin [K06252]
TNC (134174946): tenascin [K06252]
IBSP (134155518): integrin binding sialoprotein [K06253]
HSPG2 (134169524): basement membrane-specific heparan sulfate proteoglycan core protein [K06255]
SDC1 (134157452): syndecan 1 [K06257]
SV2C (134160407): MFS transporter, VNT family, synaptic vesicle glycoprotein 2 [K06258]
SV2B (134169900): MFS transporter, VNT family, synaptic vesicle glycoprotein 2 [K06258]
SV2A (134170899): MFS transporter, VNT family, synaptic vesicle glycoprotein 2 [K06258]
CD36 (134170539): CD36 antigen [K06259]
134155747: platelet glycoprotein V [K06260]
GP5 (134155806): platelet glycoprotein V [K06260]
GP1BB (134170249): platelet glycoprotein Ib beta chain [K06262]
GP9 (134164503): platelet glycoprotein IX [K06263]
HMMR (134156888): hyaluronan-mediated motility receptor [K06267]
ITGA2B (134168501): integrin alpha 2B [K06476]
134156353: integrin alpha 1 [K06480]
ITGA2 (134156329): integrin alpha 2 [K06481]
ITGA3 (134168941): integrin alpha 3 [K06482]
ITGA4 (134175142): integrin alpha 4 [K06483]
ITGA6 (134156597): integrin alpha 6 [K06485]
ITGAV (134169993): integrin alpha V [K06487]
ITGB3 (134165558): integrin beta 3 [K06493]
ITGB4 (134171475): integrin beta 4 [K06525]
ITGA7 (134169753): integrin alpha 7 [K06583]
ITGA8 (134166216): integrin alpha 8 [K06584]
ITGA9 (134167144): integrin alpha 9 [K06585]
ITGA10 (134172806): integrin alpha 10 [K06586]
ITGA11 (134176016): integrin alpha 11 [K06587]
ITGB5 (134157740): integrin beta 5 [K06588]
ITGB6 (134159773): integrin beta 6 [K06589]
ITGB8 (134162614): integrin beta 8 [K06591]
NPNT (134173025): nephronectin [K06824]
COL9A2 (134164657): collagen type IX alpha [K08131]
COL9A3 (134175854): collagen type IX alpha [K08131]
SDC4 (134175860): syndecan 4 [K16338]
THBS1 (134163981): thrombospondin 1 [K16857]
COL2A1 (134168949): collagen type II alpha [K19719]
FRAS1 (134161388): extracelluar matrix protein FRAS1 [K23379]
FREM1 (134158765): FRAS1-related extracelluar matrix protein 1/2 [K23380]
FREM2 (134161816): FRAS1-related extracelluar matrix protein 1/2 [K23380]
